5-phospho-alpha-D-ribose 1-diphosphate biosynthesis in Desulfoplanes formicivorans

Class: Metabolic intermediate biosynthesis. Proteins placed by automatic annotation (unreviewed entries).

Sub-pathway: 5-phospho-alpha-D-ribose 1-diphosphate from D-ribose 5-phosphate (route I)
Step 1 of 1: ribose-phosphate diphosphokinase (EC 2.7.6.1). Genes: prs (DPF_2570, A0A194AMH7)
  D-ribose 5-phosphate + ATP = 5-phospho-alpha-D-ribose 1-diphosphate + AMP + H(+) [RHEA:15609]
